Organism: Streptomyces finlayi. Proteins placed by automatic annotation (unreviewed entries).

Member: diacylglycerol O-acyltransferase (EC 2.3.1.20). Genes: F0344_02205 (A0A7G7BE19)
  an acyl-CoA + a 1,2-diacyl-sn-glycerol = a triacyl-sn-glycerol + CoA [RHEA:10868]

Pathway: triacylglycerol biosynthesis (glycerolipid metabolism) in Streptomyces finlayi.
